A KEGG organism pathway
Organism: Stappia indica (Prokaryotes > Bacteria > Alphaproteobacteria > Stappia)
The steps and any description are KEGG's general ones. This genome's genes are matched to them by orthology.

Reactions
2,5-Dichloro-carboxymethylenebut-2-en-4-olide => 2,5-Dichloro-4-oxohex-2-enedioate. 2,5-Dichloro-carboxymethylenebut-2-en-4-olide + H2O <=> 2,5-Dichloro-4-oxohex-2-enedioate (R06835, EC 3.1.1.45). Catalysed by carboxymethylenebutenolidase: GH266_07825.
Chloroacetic acid => Glycolate. Chloroacetic acid + H2O <=> Glycolate + Hydrochloric acid (R05287, EC 3.8.1.2, 3.8.1.3). Catalysed by 2-haloacid dehalogenase: GH266_16960, GH266_17665, GH266_21005; haloacetate dehalogenase: GH266_18315.
cis-2-Chloro-4-carboxymethylenebut-2-en-1,4-olide => 2-Chloromaleylacetate. cis-2-Chloro-4-carboxymethylenebut-2-en-1,4-olide + H2O <=> 2-Chloromaleylacetate (R05511, EC 3.1.1.45). Catalysed by carboxymethylenebutenolidase: GH266_07825.
trans-4-Carboxymethylenebut-2-en-4-olide => 2-Maleylacetate. trans-4-Carboxymethylenebut-2-en-4-olide + H2O <=> 2-Maleylacetate (R06838, EC 3.1.1.45). Catalysed by carboxymethylenebutenolidase: GH266_07825.
cis-4-Carboxymethylenebut-2-en-4-olide => 2-Maleylacetate. cis-4-Carboxymethylenebut-2-en-4-olide + H2O <=> 2-Maleylacetate (R03893, EC 3.1.1.45). Catalysed by carboxymethylenebutenolidase: GH266_07825.
Protoanemonin => cis-Acetylacrylate. Protoanemonin + H2O <=> cis-Acetylacrylate (R05510, EC 3.1.1.45). Catalysed by carboxymethylenebutenolidase: GH266_07825.
4-Chlorocatechol => 5-Chloro-2-hydroxymuconic semialdehyde. 4-Chlorocatechol + Oxygen <=> 5-Chloro-2-hydroxymuconic semialdehyde (R05406, EC 1.13.11.2). Catalysed by catechol 2,3-dioxygenase: GH266_22135.
2,3,5-Trichlorodienelactone => 2,3,5-Trichloromaleylacetate. 2,3,5-Trichlorodienelactone + H2O <=> 2,3,5-Trichloromaleylacetate (R09136, EC 3.1.1.45). Catalysed by carboxymethylenebutenolidase: GH266_07825.

Name of this pathway: Chlorocyclohexane and chlorobenzene degradation - Stappia indica
KEGG pathway siw00361
Class: Metabolism > Xenobiotics biodegradation and metabolism
